Sphingolipid metabolism - Cheilinus undulatus (humphead wrasse)
KEGG pathway cud00600
Organism: Cheilinus undulatus (humphead wrasse) (Eukaryotes > Animals > Fishes > other Teleostei)
Projected from a reference pathway through KEGG orthologs, so not all of it need apply to this organism.
Class: Metabolism > Lipid metabolism

Sphingosine biosynthesis (module M00099, complete in this genome)
Step 1: Palmitoyl-CoA => 3-Dehydrosphinganine. Palmitoyl-CoA + L-Serine <=> 3-Dehydrosphinganine + CoA + CO2 (R01281, EC 2.3.1.50). Catalysed by serine palmitoyltransferase: sptlc3 (121511141), sptlc2b (121521382), sptlc1 (121524720), 121526753.
Step 2: 3-Dehydrosphinganine => Sphinganine. Sphinganine + NADP+ <=> 3-Dehydrosphinganine + NADPH + H+ (R02978, EC 1.1.1.102). Catalysed by 3-dehydrosphinganine reductase: kdsr (121520402).
Step 3: Sphinganine => Dihydroceramide. Acyl-CoA + Sphinganine <=> CoA + Dihydroceramide (R06517, EC 2.3.1.291, 2.3.1.297, 2.3.1.298, 2.3.1.299). Catalysed by sphingoid base N-stearoyltransferase: cers1 (121511871); sphingoid base N-palmitoyltransferase: cers5 (121505618), 121517503, cers6 (121523085); very-long-chain ceramide synthase: 121512799, cers2b (121514232), 121519690, cers2a (121523929); very-long-chain ceramide synthase / ultra-long-chain ceramide synthase: cers3a (121510734), cers3b (121515377).
Step 4: Dihydroceramide => N-Acylsphingosine. Dihydroceramide + 2 Ferrocytochrome b5 + Oxygen + 2 H+ <=> N-Acylsphingosine + 2 Ferricytochrome b5 + 2 H2O (R06519, EC 1.14.19.17). Catalysed by sphingolipid 4-desaturase/C4-monooxygenase: degs1 (121511109), degs2 (121526347).
Step 5: N-Acylsphingosine => Sphingosine. N-Acylsphingosine + H2O <=> Fatty acid + Sphingosine (R01494, EC 3.5.1.23). Catalysed by alkaline ceramidase: acer2 (121508282), acer1 (121512435); acid ceramidase: asah1b (121509127).

Lactosylceramide biosynthesis (module M00066, complete in this genome)
Step 1: N-Acylsphingosine => Glucosylceramide. UDP-glucose + N-Acylsphingosine <=> UDP + Glucosylceramide (R01497, EC 2.4.1.80). Catalysed by ceramide glucosyltransferase: ugcg (121524948).
Step 2: Glucosylceramide => Lactosylceramide. Glucosylceramide + UDP-alpha-D-galactose <=> Lactosylceramide + UDP (R03354, EC 2.4.1.274). Catalysed by beta-1,4-galactosyltransferase 6: b4galt6 (121511953); beta-1,4-galactosyltransferase 5: b4galt5 (121517477).

Sphingosine degradation (module M00100, complete in this genome)
Step 1: Sphingosine => Sphingosine 1-phosphate. Sphingosine + ATP <=> Sphingosine 1-phosphate + ADP (R01926, EC 2.7.1.91). Catalysed by sphingosine kinase: 121503886, 121508668, sphk2 (121514234).
Step 2: Sphingosine 1-phosphate => Ethanolamine phosphate. Sphingosine 1-phosphate <=> Ethanolamine phosphate + Hexadecenal (R06516, EC 4.1.2.27). Catalysed by sphinganine-1-phosphate aldolase: sgpl1 (121510935).

Sulfoglycolipids biosynthesis, ceramide/1-alkyl-2-acylglycerol => sulfatide/seminolipid (module M00067, complete in this genome)
Step 1: N-Acylsphingosine => Galactosylceramide. UDP-alpha-D-galactose + N-Acylsphingosine <=> UDP + Galactosylceramide (R01500, EC 2.4.1.47). Catalysed by ceramide galactosyltransferase: ugt8 (121509021).
Step 2: Galactosylceramide => Sulfatide. 3'-Phosphoadenylyl sulfate + Galactosylceramide <=> Adenosine 3',5'-bisphosphate + Sulfatide (R04017, EC 2.8.2.11). Catalysed by galactosylceramide sulfotransferase: gal3st1a (121510157), gal3st1b (121524813), 121529534.
Step 3: New starting compound: 1-Alkyl-2-acylglycerol => Galactosyl-1-alkyl-2-acylglycerol. 1-Alkyl-2-acylglycerol + UDP-alpha-D-galactose <=> Galactosyl-1-alkyl-2-acylglycerol + UDP (R10804, EC 2.4.1.47). Catalysed by ceramide galactosyltransferase: ugt8.
Step 4: Galactosyl-1-alkyl-2-acylglycerol => Seminolipid. 3'-Phosphoadenylyl sulfate + Galactosyl-1-alkyl-2-acylglycerol <=> Adenosine 3',5'-bisphosphate + Seminolipid (R10805, EC 2.8.2.11). Catalysed by galactosylceramide sulfotransferase: gal3st1a, gal3st1b, 121529534.

Further reactions
- Dihydroceramide => Sphinganine. Dihydroceramide + H2O <=> Fatty acid + Sphinganine (R06518, EC 3.5.1.23). Catalysed by dihydroceramidase: acer3 (121518992); acid ceramidase: asah1b.
- Sphinganine => Sphinganine 1-phosphate. ATP + Sphinganine <=> ADP + Sphinganine 1-phosphate (R02976, EC 2.7.1.91). Catalysed by sphingosine kinase: 121503886, 121508668, sphk2.
- Sphinganine 1-phosphate => Ethanolamine phosphate. Sphinganine 1-phosphate <=> Ethanolamine phosphate + Hexadecanal (R02464, EC 4.1.2.27). Catalysed by sphinganine-1-phosphate aldolase: sgpl1.
- Sphinganine 1-phosphate => Sphinganine. Sphinganine 1-phosphate + H2O <=> Sphinganine + Orthophosphate (R06520, EC 3.1.3.4). Catalysed by phospholipid phosphatase: ppap2d (121503894), 121507728, 121509271, plpp2b (121512113), plpp3 (121512475), 121520627, plpp1a (121524983), plpp2a (121525798); sphingosine-1-phosphate phosphatase 1: 121521592, sgpp1b (121526083); sphingosine-1-phosphate phosphotase 2: sgpp2 (121523985).
- Phytoceramide => Phytosphingosine. Phytoceramide + H2O <=> Fatty acid + Phytosphingosine (R06528, EC 3.5.1.23). Catalysed by acid ceramidase: asah1b.
- N-Acylsphingosine => Ceramide 1-phosphate. ATP + N-Acylsphingosine <=> ADP + Ceramide 1-phosphate (R01495, EC 2.7.1.138). Catalysed by ceramide kinase: cerk (121514786), zgc:158263 (121517414).
- Ceramide 1-phosphate => N-Acylsphingosine. Ceramide 1-phosphate + H2O <=> N-Acylsphingosine + Orthophosphate (R06522, EC 3.1.3.4). Catalysed by phospholipid phosphatase: ppap2d, 121507728, 121509271, plpp2b, plpp3, 121520627, plpp1a, plpp2a; sphingosine-1-phosphate phosphatase 1: 121521592, sgpp1b; sphingosine-1-phosphate phosphotase 2: sgpp2.
- Galactosylceramide => N-Acylsphingosine. Galactosylceramide + H2O <=> D-Galactose + N-Acylsphingosine (R03617, EC 3.2.1.46). Catalysed by galactosylceramidase: galcb (121526643).
- Sphingomyelin => N-Acylsphingosine. Sphingomyelin + H2O <=> N-Acylsphingosine + Choline phosphate (R02541, EC 3.1.4.12). Catalysed by sphingomyelin phosphodiesterase: smpd1 (121518814); sphingomyelin phosphodiesterase 2: smpd2b (121507455); sphingomyelin phosphodiesterase 3: smpd5 (121513145), smpd3 (121515520); sphingomyelin phosphodiesterase 4: smpd4 (121506806); ectonucleotide pyrophosphatase/phosphodiesterase family member 7: zgc:153896 (121514201), 121528546, 121528548, 121528549.
- N-Acylsphingosine <=> Sphingomyelin. N-Acylsphingosine + Phosphatidylcholine <=> Sphingomyelin + 1,2-Diacyl-sn-glycerol (R08969, EC 2.7.8.27). Catalysed by sphingomyelin synthase / ceramide phosphoethanolamine synthase / phosphatidylethanolamine phospholipase C: 121504116, sgms2a (121508632), sgms1a (121510953).
- N-Acylsphingosine => Ceramide phosphoethanolamine. Phosphatidylethanolamine + N-Acylsphingosine <=> Ceramide phosphoethanolamine + 1,2-Diacyl-sn-glycerol (R13541, EC 2.7.8.48). Catalysed by sphingomyelin synthase / ceramide phosphoethanolamine synthase / phosphatidylethanolamine phospholipase C: 121504116, sgms2a, sgms1a.
- Digalactosylceramide => Galactosylceramide. Digalactosylceramide + H2O <=> Galactosylceramide + D-Galactose (R04019, EC 3.2.1.22). Catalysed by alpha-galactosidase: gla (121516625).
- Sulfatide => Galactosylceramide. Sulfatide + H2O <=> Galactosylceramide + Sulfate (R04856, EC 3.1.6.8). Catalysed by arylsulfatase A: arsa (121515026).
- Digalactosylceramide => Digalactosylceramide sulfate. 3'-Phosphoadenylyl sulfate + Digalactosylceramide <=> Adenosine 3',5'-bisphosphate + Digalactosylceramide sulfate (R05105, EC 2.8.2.11). Catalysed by galactosylceramide sulfotransferase: gal3st1a, gal3st1b, 121529534.
- Sphingosine => N-Acylsphingosine. Acyl-CoA + Sphingosine <=> CoA + N-Acylsphingosine (R01496, EC 2.3.1.291, 2.3.1.297, 2.3.1.298, 2.3.1.299). Catalysed by sphingoid base N-stearoyltransferase: cers1; sphingoid base N-palmitoyltransferase: cers5, 121517503, cers6; very-long-chain ceramide synthase: 121512799, cers2b, 121519690, cers2a; very-long-chain ceramide synthase / ultra-long-chain ceramide synthase: cers3a, cers3b.
- Sphingosine => Psychosine. UDP-alpha-D-galactose + Sphingosine <=> UDP + Psychosine (R01928, EC 2.4.1.47). Catalysed by ceramide galactosyltransferase: ugt8.
- Psychosine => Sphingosine. Psychosine + H2O <=> D-Galactose + Sphingosine (R13179, EC 3.2.1.46). Catalysed by galactosylceramidase: galcb.
- Glucosylceramide => N-Acylsphingosine. Glucosylceramide + H2O <=> D-Glucose + N-Acylsphingosine (R01498, EC 3.2.1.45). Catalysed by glucosylceramidase: gba1 (121513511); non-lysosomal glucosylceramidase: gba2 (121504737).
- Lactosylceramide => Glucosylceramide. Lactosylceramide + H2O <=> Glucosylceramide + D-Galactose (R03355, EC 3.2.1.23). Catalysed by beta-galactosidase: glb1 (121508270).
- Lactosylceramide => Lactosylceramide sulfate. 3'-Phosphoadenylyl sulfate + Lactosylceramide <=> Adenosine 3',5'-bisphosphate + Lactosylceramide sulfate (R12960, EC 2.8.2.11). Catalysed by galactosylceramide sulfotransferase: gal3st1a, gal3st1b, 121529534.
- Lactosylceramide sulfate => Lactosylceramide. Lactosylceramide sulfate + H2O <=> Lactosylceramide + Sulfate (R12961, EC 3.1.6.8). Catalysed by arylsulfatase A: arsa.
- Lactosylceramide sulfate => Gangliotriaosylceramide-II3 sulfate. UDP-N-acetyl-D-galactosamine + Lactosylceramide sulfate <=> UDP + Gangliotriaosylceramide-II3 sulfate (R12962, EC 2.4.1.92). Catalysed by (N-Acetylneuraminyl)-galactosylglucosylceramide N-acetylgalactosaminyltransferase: 121504305, b4galnt1b (121506149), b4galnt1a (121518213).
- Gangliotriaosylceramide-II3 sulfate => Lactosylceramide sulfate. Gangliotriaosylceramide-II3 sulfate + H2O <=> Lactosylceramide sulfate + N-Acetyl-D-galactosamine (R12963, EC 3.2.1.52). Catalysed by hexosaminidase: hexa (121515654), hexb (121524881).
- Sphingosine 1-phosphate => Sphingosine. Sphingosine 1-phosphate + H2O <=> Sphingosine + Orthophosphate (R06521, EC 3.1.3.4). Catalysed by phospholipid phosphatase: ppap2d, 121507728, 121509271, plpp2b, plpp3, 121520627, plpp1a, plpp2a; sphingosine-1-phosphate phosphatase 1: 121521592, sgpp1b; sphingosine-1-phosphate phosphotase 2: sgpp2.
- GM4 => Galactosylceramide. Galactosylceramide + N-Acetylneuraminate <=> GM4 + H2O (R04018, EC 3.2.1.18). Catalysed by sialidase-1: neu1 (121524596); sialidase-2/3/4: 121507756, 121507757, 121508748, 121508986, neu4 (121516859), 121519312.
- Globoside => alpha-D-Galactosyl-(1->4)-beta-D-galactosyl-(1->4)-beta-D-glucosyl-(1<->1)-ceramide. alpha-D-Galactosyl-(1->4)-beta-D-galactosyl-(1->4)-beta-D-glucosyl-(1<->1)-ceramide + N-Acetyl-D-galactosamine <=> Globoside + H2O (R04184, EC 3.2.1.52). Catalysed by hexosaminidase: hexa, hexb.
- alpha-D-Galactosyl-(1->4)-beta-D-galactosyl-(1->4)-beta-D-glucosyl-(1<->1)-ceramide => Lactosylceramide. alpha-D-Galactosyl-(1->4)-beta-D-galactosyl-(1->4)-beta-D-glucosyl-(1<->1)-ceramide + H2O <=> D-Galactose + Lactosylceramide (R03618, EC 3.2.1.22). Catalysed by alpha-galactosidase: gla.
- D-Galactosyl-N-acetyl-D-galactosaminyl-(N-acetylneuraminyl)-D-galactosyl-D-glucosylceramide => N-Acetyl-D-galactosaminyl-(N-acetylneuraminyl)-D-galactosyl-D-glucosylceramide. D-Galactosyl-N-acetyl-D-galactosaminyl-(N-acetylneuraminyl)-D-galactosyl-D-glucosylceramide + H2O <=> N-Acetyl-D-galactosaminyl-(N-acetylneuraminyl)-D-galactosyl-D-glucosylceramide + D-Galactose (R04633, EC 3.2.1.23). Catalysed by beta-galactosidase: glb1.
- N-Acetyl-D-galactosaminyl-(N-acetylneuraminyl)-D-galactosyl-D-glucosylceramide => GM3. N-Acetyl-D-galactosaminyl-(N-acetylneuraminyl)-D-galactosyl-D-glucosylceramide + H2O <=> GM3 + N-Acetyl-D-galactosamine (R04586, EC 3.2.1.52). Catalysed by hexosaminidase: hexa, hexb.
- GM3 => Lactosylceramide. Lactosylceramide + N-Acetylneuraminate <=> GM3 + H2O (R03491, EC 3.2.1.18). Catalysed by sialidase-1: neu1; sialidase-2/3/4: 121507756, 121507757, 121508748, 121508986, neu4, 121519312.
- GA1 => GA2. GA1 + H2O <=> GA2 + D-Galactose (R05112, EC 3.2.1.23). Catalysed by beta-galactosidase: glb1.
- GA2 => Lactosylceramide. GA2 + H2O <=> Lactosylceramide + N-Acetyl-D-galactosamine (R03492, EC 3.2.1.52). Catalysed by hexosaminidase: hexa, hexb.
- D-Glucosylsphingosine => Sphingosine. D-Glucosylsphingosine + H2O <=> D-Glucose + Sphingosine (R13178, EC 3.2.1.45). Catalysed by glucosylceramidase: gba1; non-lysosomal glucosylceramidase: gba2.

Other genes on the map
- psap (121511051): prosaposin isoform X1 [K12382]
- 121516203: ganglioside GM2 activator [K12383]

Modules complete in this genome
- Lactosylceramide biosynthesis (M00066)
- Sphingosine biosynthesis (M00099)
- Sphingosine degradation (M00100)
- Sulfoglycolipids biosynthesis, ceramide/1-alkyl-2-acylglycerol => sulfatide/seminolipid (M00067)
- Ceramide biosynthesis (M00094)
